Organism: Crossiella cryophila. Proteins placed by automatic annotation (unreviewed entries).

Sub-pathway: 7,8-dihydroneopterin triphosphate from GTP
Step 1 of 1: GTP cyclohydrolase I (EC 3.5.4.16). Genes: folE (HNR67_001423, A0A7W7FRV3)
  GTP + H2O = 7,8-dihydroneopterin 3'-triphosphate + formate + H(+) [RHEA:17473]

Pathway: 7,8-dihydroneopterin triphosphate biosynthesis (cofactor biosynthesis) in Crossiella cryophila.
